Styrene degradation - Micrococcus sp. KBS0714
KEGG pathway mick00643
Organism: Micrococcus sp. KBS0714 (Prokaryotes > Bacteria > Actinomycetota > Micrococcus)
Projected from a reference pathway through KEGG orthologs, so not all of it need apply to this organism.
Class: Metabolism > Xenobiotics biodegradation and metabolism

## Reactions
- Acrylamide => Acrylic acid. Acrylic acid + Ammonia <=> Acrylamide + H2O (R05551, EC 3.5.1.4). Catalysed by amidase: B1A86_00000295.
- 2-Phenylacetamide => Phenylacetic acid. 2-Phenylacetamide + H2O <=> Phenylacetic acid + Ammonia (R02540, EC 3.5.1.4). Catalysed by amidase: B1A86_00000295.
